Cell wall organisation > pectin > xylogalacturonan > biosynthesis > xylogalacturonan xylosyltransferase
Zostera marina, MapMan bin assignment (PLAZA 5.0)

Identifier: 21.3.4.1.1
Parent bin: Cell wall organisation > pectin > xylogalacturonan > biosynthesis

Genes assigned to this bin (4):
- Zosma02g03100
- Zosma06g25750
- Zosma06g17740
- Zosma06g25780
